Organism: Swingsia samuiensis. Proteins placed by automatic annotation (unreviewed entries).

Member: glucosamine-1-phosphate N-acetyltransferase (EC 2.3.1.157); UDP-N-acetylglucosamine diphosphorylase (EC 2.7.7.23). Genes: glmU (E3D00_00030, A0A4Y6UI67)
  alpha-D-glucosamine 1-phosphate + acetyl-CoA = N-acetyl-alpha-D-glucosamine 1-phosphate + CoA + H(+) [RHEA:13725]
  N-acetyl-alpha-D-glucosamine 1-phosphate + UTP + H(+) = UDP-N-acetyl-alpha-D-glucosamine + diphosphate [RHEA:13509]
Member: UDP-3-O-(3-hydroxymyristoyl)glucosamine N-acyltransferase (EC 2.3.1.191). Genes: lpxD (E3D00_08100, A0A4Y6UNT1)
  a UDP-3-O-[(3R)-3-hydroxyacyl]-alpha-D-glucosamine + a (3R)-hydroxyacyl-[ACP] = a UDP-2-N,3-O-bis[(3R)-3-hydroxyacyl]-alpha-D-glucosamine + holo-[ACP] + H(+) [RHEA:53836]
Member: lipid-A-disaccharide synthase (EC 2.4.1.182). Genes: lpxB (E3D00_01445, A0A4Y6UIS5)
  a lipid X + a UDP-2-N,3-O-bis[(3R)-3-hydroxyacyl]-alpha-D-glucosamine = a lipid A disaccharide + UDP + H(+) [RHEA:67828]

Pathway: LPS lipid A biosynthesis (bacterial outer membrane biogenesis) in Swingsia samuiensis.
